Organism: Limimaricola soesokkakensis. Proteins placed by automatic annotation (unreviewed entries).

Sub-pathway: XMP from xanthine
Step 1 of 1: xanthine phosphoribosyltransferase (EC 2.4.2.22); hypoxanthine phosphoribosyltransferase (EC 2.4.2.8). Genes: gpt (CLV79_102345, A0A1X6YYK8)
  XMP + diphosphate = xanthine + 5-phospho-alpha-D-ribose 1-diphosphate [RHEA:10800]
  GMP + diphosphate = guanine + 5-phospho-alpha-D-ribose 1-diphosphate [RHEA:25424]
  IMP + diphosphate = hypoxanthine + 5-phospho-alpha-D-ribose 1-diphosphate [RHEA:17973]

Pathway: XMP biosynthesis via salvage pathway (purine metabolism) in Limimaricola soesokkakensis.
